Gut microbiome atlas model msp_1831: Propanoate metabolism
Organism: unclassified Lachnospiraceae (metagenomic species pangenome msp_1831)
10 reactions.
The model file names no subsystems; reactions are grouped by the subsystem or pathway that their identifiers have in BiGG, VMH, KEGG or MetaCyc, so a group may be only a fragment of its pathway.

- CoA + Propionyladenylate => AMP + Propionyl-CoA in the cytosol. Propinol adenylate:CoA ligase (AMP-forming) (EC 6.2.1.1, 6.2.1.17), no gene assigned.
- Phosphate + H+ + Propionyl-CoA <=> CoA + Propionyl phosphate in the cytosol. acetyl-CoA:phosphate acetyltransferase (EC 2.3.1.8), no gene assigned.
- ADP + Propionyl phosphate => ATP + H+ + Propionate in the cytosol. ATP:acetate phosphotransferase (EC 2.7.2.1, 2.7.2.15), no gene assigned.
- CoA + 2-Oxobutyrate + 2 Oxidizedferredoxin <=> CO2 + 2 H+ + Propionyl-CoA + 2 Reducedferredoxin in the cytosol. 2-oxobutanoate:ferredoxin 2-oxidoreductase (CoA-propanoylating) (EC 1.2.7.1, 1.2.7.2), no gene assigned.
- NADH + H+ + 2-Oxobutyrate => NAD + 2-Hydroxybutyrate in the cytosol. 2-Hydroxybutyrate:NAD+ oxidoreductase (EC 1.1.1.27), no gene assigned.
- Glycerone-phosphate => Phosphate + H+ + 2-Oxopropanal in the cytosol. Glycerone-phosphate phospho-lyase (EC 4.2.3.3), no gene assigned.
- PPi + Propionyladenylate => ATP + H+ + Propionate in the cytosol. Propanoate:CoA ligase (AMP-forming) (EC 6.2.1.1, 6.2.1.17), no gene assigned.
- Acetate + Acetoacetyl-CoA <=> Acetyl-CoA + Acetoacetate in the cytosol. Acetoacetyl-CoA:acetate CoA-transferase (EC 2.8.3.8), no gene assigned.
- NADH + H+ + L-Lactaldehyde => NAD + 1,2-Propanediol in the cytosol. Propane-1,2-diol:NAD+ oxidoreductase (EC 1.1.1.77), no gene assigned.
- CoA + 2-Oxobutyrate => Formate + Propionyl-CoA in the cytosol. Acetyl-CoA:formate C-acetyltransferase (EC 2.3.1.54), no gene assigned.